Organism: Neptunicella marina. Proteins placed by automatic annotation (unreviewed entries).

Sub-pathway: acetoacetate and fumarate from L-phenylalanine
Step 1 of 6: phenylalanine 4-monooxygenase (EC 1.14.16.1). Genes: H8B19_11100 (A0A8J6LZU0)
  (6R)-L-erythro-5,6,7,8-tetrahydrobiopterin + L-phenylalanine + O2 = (4aS,6R)-4a-hydroxy-L-erythro-5,6,7,8-tetrahydrobiopterin + L-tyrosine [RHEA:20273]

Pathway: L-phenylalanine degradation (amino-acid degradation) in Neptunicella marina.
